AGORA2 Clostridium sticklandii DSM 519: Pentose and glucuronate interconversions
Organism: Clostridium sticklandii DSM 519
4 reactions and 4 genes.

1. D ribose aldose ketose isomerase
   D-ribose ⇌ D-ribulose  (cytosol)
   Genes: g.1828.peg.1075
   MetaNetX MNXR71594

2. L-ribulose-5-phosphate 3-epimerase, EC 5.1.3.22, 5.-.-.-
   L-Ribulose 5-phosphate ⇌ L-Xylulose 5-phosphate  (cytosol)
   Genes: 499177.3.1835_38.peg
   MetaNetX MNXR5347

3. UDPglucoseNAD+ oxidoreductase, EC 1.1.1.22
   Water + 2 Nicotinamide adenine dinucleotide + UDPglucose ⇌ 3 proton + 2 Nicotinamide adenine dinucleotide - reduced + UDP-D-glucuronate  (cytosol)
   Genes: g.1828.peg.1008
   MetaNetX MNXR70030

4. xylose isomerase, EC 5.3.1.5
   aldehydo-D-xylose ⇌ D-xylulose  (cytosol)
   Genes: g.1828.peg.2535
   MetaNetX MNXR93714